One subsystem of EMBL GEMs Ectothiorhodospira haloalkaliphila ATCC 51935, a genome-scale metabolic model of Ectothiorhodospira haloalkaliphila ATCC 51935: 21 reactions and 32 genes.
The model file names no subsystems; reactions are grouped by the subsystem or pathway that their identifiers have in BiGG, VMH, KEGG or MetaCyc, so a group may be only a fragment of its pathway.

reaction | equation | compartment | EC | gene rule | PMID
Enolase | D-Glycerate 2-phosphate <-> H2O + Phosphoenolpyruvate | cytosol | 4.2.1.11 | WP_025281120.1 | -
Pyruvate kinase | ADP + H+ + Phosphoenolpyruvate -> ATP + Pyruvate | cytosol | 2.7.1.40 | WP_025281708.1 or WP_025282665.1 or WP_026623778.1 | -
L-lactate dehydrogenase | L-Lactate + NAD+ <-> H+ + NADH + Pyruvate | cytosol | 1.1.1.27 | WP_025281820.1 | -
Pyruvate dehydrogenase | CoA + NAD+ + Pyruvate -> Acetyl-CoA + CO2 + NADH | cytosol | 2.3.1.12 | (WP_025280232.1 and WP_025282330.1 and WP_025282331.1) or (WP_025282329.1 and WP_025282330.1 and WP_025282331.1) or (WP_025282330.1 and WP_025282331.1 and WP_026623680.1) | -
Phosphoenolpyruvate synthase | ATP + H2O + Pyruvate -> AMP + 2 H+ + Phosphoenolpyruvate + Phosphate | cytosol | 2.7.9.2 | WP_025282754.1 | -
Hexokinase (D-glucose:ATP) | ATP + D-Glucose -> ADP + D-Glucose 6-phosphate + H+ | cytosol | 2.7.1.2 | WP_025280714.1 | -
Glucose-6-phosphate isomerase | D-Glucose 6-phosphate <-> D-Fructose 6-phosphate | cytosol | 5.3.1.9 | WP_026623713.1 | -
Phosphofructokinase | ATP + D-Fructose 6-phosphate -> ADP + D-Fructose 1,6-bisphosphate + H+ | cytosol | 2.7.1.11 | - | -
Fructose-bisphosphate aldolase | D-Fructose 1,6-bisphosphate <-> Dihydroxyacetone phosphate + Glyceraldehyde 3-phosphate | cytosol | 4.1.2.13 | WP_025282664.1 | -
Triose-phosphate isomerase | Dihydroxyacetone phosphate <-> Glyceraldehyde 3-phosphate | cytosol | 5.3.1.1 | WP_025280934.1 | -
Glyceraldehyde-3-phosphate dehydrogenase | Glyceraldehyde 3-phosphate + NAD+ + Phosphate <-> 3-Phospho-D-glyceroyl phosphate + H+ + NADH | cytosol | 1.2.1.59 | WP_025282667.1 | -
Phosphoglycerate kinase | 3-Phospho-D-glycerate + ATP <-> 3-Phospho-D-glyceroyl phosphate + ADP | cytosol | 2.7.2.3 | WP_025282666.1 | -
Fructose-bisphosphatase | D-Fructose 1,6-bisphosphate + H2O -> D-Fructose 6-phosphate + Phosphate | cytosol | 3.1.3.11 | WP_025280784.1 or WP_025281466.1 or WP_025282709.1 | -
PEPCK re | GTP + Oxaloacetate -> CO2 + GDP + Phosphoenolpyruvate | cytosol | 4.1.1.32 | WP_025281663.1 | -
Phosphoglycerate mutase | D-Glycerate 2-phosphate <-> 3-Phospho-D-glycerate | cytosol | 5.4.2.12 | WP_025280368.1 or WP_025281176.1 or WP_035368910.1 | -
1,4-alpha-glucan branching enzyme (glycogen -> bglycogen) | Glycogen -> Branching glycogen | cytosol | 2.4.1.18 | WP_025281571.1 | -
Glycogen phosphorylase | Branching glycogen + Phosphate -> D-Glucose 1-phosphate | cytosol | 2.4.1.1 | WP_051582683.1 | -
Glucose-1-phosphate adenylyltransferase | ATP + D-Glucose 1-phosphate + H+ -> ADPglucose + Diphosphate | cytosol | 2.7.7.27 | WP_025281572.1 or WP_025281609.1 | -
Glycogen synthase (ADPGlc) | ADPglucose -> ADP + Glycogen + H+ | cytosol | 2.4.1.21 | WP_025280546.1 or WP_025280781.1 | -
Glycogen phosphorylase | Glycogen + Phosphate -> D-Glucose 1-phosphate | cytosol | - | WP_025281571.1 or WP_051582683.1 | -
Glycogen debranching enzyme (bglycogen -> glycogen) | Branching glycogen -> Glycogen | cytosol | 2.4.1.18 | WP_025280882.1 or WP_025282837.1 | -

Genes: WP_025281120.1, WP_025282664.1, WP_025280784.1, WP_025281466.1, WP_025282709.1, WP_025282667.1, WP_025281571.1, WP_051582683.1, WP_025280546.1, WP_025280781.1, WP_025280882.1, WP_025282837.1, WP_025281572.1, WP_025281609.1, WP_025280714.1, WP_025281820.1, WP_025280232.1, WP_025282330.1, WP_025282331.1, WP_025282329.1, WP_026623680.1, WP_025281663.1, WP_026623713.1, WP_025282666.1, WP_025280368.1, WP_025281176.1, WP_035368910.1, WP_025282754.1, WP_025281708.1, WP_025282665.1, WP_026623778.1, WP_025280934.1

Subsystem: Glycolysis / Gluconeogenesis